Ubiquinone and other terpenoid-quinone biosynthesis in unclassified Muribaculaceae (metagenomic species pangenome msp_0813)
Subsystem of Gut microbiome atlas model msp_0813, a genome-scale metabolic model of unclassified Muribaculaceae (metagenomic species pangenome msp_0813). It holds 12 reactions.
The model file names no subsystems; reactions are grouped by the subsystem or pathway that their identifiers have in BiGG, VMH, KEGG or MetaCyc, so a group may be only a fragment of its pathway.

1. L-Tyrosine:2-oxoglutarate aminotransferase, EC 2.6.1.1, 2.6.1.1, 2.6.1.9, 2.6.1.5, 2.6.1.57, 2.6.1.9
   2-Oxoglutarate + L-Tyrosine <=> L-Glutamate + p-hydroxyphenylpyruvate  (cytosol)

2. Chorismate hydroxymutase, EC 5.4.4.2, 5.4.99.6
   Chorismate <=> Isochorismate  (cytosol)

3. 2-succinyl-5-enolpyruvyl-6-hydroxy-3-cyclohexene-1-carboxylate, EC 2.2.1.9
   2-Oxoglutarate + H+ + Isochorismate => CO2 + 2-Succinyl-5-enolpyruvyl-6-hydroxy-3-cyclohexene-1-carboxylate  (cytosol)

4. O-succinylbenzoate-CoA synthase, EC 4.2.1.-, 4.2.1.113
   SHCHC => H2O + Succinylbenzoate  (cytosol)

5. O-Succinylbenzoate:CoA ligase (AMP-forming), EC 6.2.1.26
   ATP + CoA + H+ + Succinylbenzoate => PPi + AMP + Succinylbenzoyl-CoA  (cytosol)

6. rxn05024, EC 4.1.3.36
   H+ + Succinylbenzoyl-CoA => H2O + 1,4-Dihydroxy-2-naphthoyl-CoA  (cytosol)

7. rxn03396, EC 1.14.13.-
   NADPH + O2 + 2-Octaprenyl-6-methoxyphenol => H2O + NADP + H+ + 2-Octaprenyl-6-methoxy-1,4-benzoquinone  (cytosol)

8. rxn03397, EC 2.1.1.-
   S-Adenosyl-L-methionine + 2-Octaprenyl-6-methoxy-1,4-benzoquinone => S-Adenosyl-homocysteine + H+ + 2-Octaprenyl-3-methyl-6-methoxy-1,4-benzoquinone  (cytosol)

9. rxn04673, EC 2.5.1.-
   1-4-Dihydroxy-2-naphthoate + Phytyl diphosphate => CO2 + PPi + H+ + Demethylphylloquinone  (cytosol)

10. rxn04674, EC 2.1.1.-
   S-Adenosyl-L-methionine + Demethylphylloquinone => S-Adenosyl-homocysteine + H+ + Vitamin K1  (cytosol)

11. s-adenosylmethione:2-demethylmenaquinol methyltransferase, EC 2.1.1.-
   S-Adenosyl-L-methionine + H+ + 2dmmq7 => S-Adenosyl-homocysteine + mql7  (cytosol)

12. futalosine ribohydrolase, EC 3.2.2.26
   H2O + Futalosine <=> HYXN + Dehypoxanthine futalosine  (cytosol)